Organism: Christensenella hongkongensis. Proteins placed by automatic annotation (unreviewed entries).

Sub-pathway: sirohydrochlorin from precorrin-2
Step 1 of 1: precorrin-2 dehydrogenase (EC 1.3.1.76). Genes: CHK_0124 (A0A0M2NIJ3)
  precorrin-2 + NAD(+) = sirohydrochlorin + NADH + 2 H(+) [RHEA:15613]

Pathway: siroheme biosynthesis (porphyrin-containing compound metabolism) in Christensenella hongkongensis.
